Pathway: Vancomycin resistance - Mycobacteroides abscessus subsp. massiliense CCUG 48898 = JCM 15300
KEGG pathway mabl01502
Organism: Mycobacteroides abscessus subsp. massiliense CCUG 48898 = JCM 15300 (Prokaryotes > Bacteria > Actinomycetota > Mycobacteroides)
The steps and any description are KEGG's general ones. This genome's genes are matched to them by orthology.
Class: Human Diseases > Drug resistance: antimicrobial

Vancomycin (VCM) is a glycopeptide antibiotic agent that inhibits the synthesis of peptidolgycan in the production of bacterial cell walls. It is active in most Gram-positive bacteria and acts by binding to the D-Ala-D-Ala C-terminus of pentapeptide, thus blocking the addition of subunits to the peptidoglycan backbone. The resistance to VCM was first described among enterococci in the late 1980s in Europe. Subsequently, vancomycin-resistant enteococci (VRE) have been observed in many countries. The genes encoding resistance are carried on plasmids that can tranfer themselves from cell to cell and on tranponsons that can jump from plamids to the chromosome. Up to now, at least six resistance operon types are characterized, namely VanA, VanB, VanC, VanD, VanE and VanG. The VanA and VanB operons are detected on plasmids or in the chromosome, whereas the rest are found in the chromosome. In addition, Streptomyces, which is non-pathogenic, non-glycopeptide-producing actinomycete, also shows high-level resistance to VCM. In Streptomyces, novel genes (vanK and vanJ) are characterized with no counterparts found in the resistance clusters of pathogenic bacteria. The expression of vancomycin resistance pathway is induced by the VanS-VanR two component system, and D-Ala-D-Lac or D-Ala-D-Ser dipsipeptides are formed in place of D-Ala-D-Ala dipeptide. Thus, VCM cannot bind to pentadepsipeptide[D-Lac] or pentadepsipeptide[D-Ser]. The D-Ala-D-Lac variation shows high levels of resistance to VCM, especially in VanA type, wheras the D-Ala-D-Ser variation shows low levels of resistance. The modified pepidoglycan can interact with cross-linking enzymes (PBPs), thus cell wall is successfully formed.

Genes
MMASJCM_1760: D-alanyl-D-alanine dipeptidase [K08641; EC 3.4.13.22]
MMASJCM_3293: D-alanine--D-alanine ligase [K01921; EC 6.3.2.4]
MMASJCM_3752: alanine racemase [K01775; EC 5.1.1.1]
MMASJCM_2016: UDP-N-acetylmuramoylalanyl-D-glutamyl-2,6-diaminopimelate--D-alanyl-D-alanine ligase [K01929; EC 6.3.2.10]
MMASJCM_2017: phospho-N-acetylmuramoyl-pentapeptide-transferase [K01000; EC 2.7.8.13]
MMASJCM_2020: UDP-N-acetylglucosamine--N-acetylmuramyl-(pentapeptide) pyrophosphoryl-undecaprenol N-acetylglucosamine transferase [K02563; EC 2.4.1.227]
MMASJCM_2033: peptidase M15B and M15C, D,D-carboxypeptidase [K07260; EC 3.4.17.14]
